Organism: Citrus sinensis
Source: PlantRegMap
Method: promoter scan with the factor's binding motif, no further support

Genes with the motif in their promoter (527):
orange1.1g020010m.g, orange1.1g044608m.g, orange1.1g044334m.g, orange1.1g015980m.g, orange1.1g000912m.g, orange1.1g044070m.g, orange1.1g024395m.g, orange1.1g044606m.g, orange1.1g023231m.g, orange1.1g034887m.g, orange1.1g042702m.g, orange1.1g028843m.g, orange1.1g041739m.g, orange1.1g026615m.g, orange1.1g048078m.g, orange1.1g000908m.g, orange1.1g038591m.g, orange1.1g035600m.g, orange1.1g028777m.g, orange1.1g016867m.g, orange1.1g039413m.g, orange1.1g023805m.g, orange1.1g041893m.g, orange1.1g044757m.g, orange1.1g039934m.g,
orange1.1g020748m.g, orange1.1g035318m.g, orange1.1g029127m.g, orange1.1g048384m.g, orange1.1g017502m.g, orange1.1g042480m.g, orange1.1g014917m.g, orange1.1g043606m.g, orange1.1g048797m.g, orange1.1g019186m.g, orange1.1g036929m.g, orange1.1g017824m.g, orange1.1g001045m.g, orange1.1g009292m.g, orange1.1g012660m.g, orange1.1g016458m.g, orange1.1g011353m.g, orange1.1g038780m.g, orange1.1g043963m.g, orange1.1g037987m.g, orange1.1g044914m.g, orange1.1g033123m.g, orange1.1g035814m.g, orange1.1g022829m.g, orange1.1g040099m.g,
orange1.1g003856m.g, orange1.1g007630m.g, orange1.1g009283m.g, orange1.1g003721m.g, orange1.1g033563m.g, orange1.1g038992m.g, orange1.1g033982m.g, orange1.1g039623m.g, orange1.1g017219m.g, orange1.1g037501m.g, orange1.1g041252m.g, orange1.1g048208m.g, orange1.1g041889m.g, orange1.1g028654m.g, orange1.1g032000m.g, orange1.1g040093m.g, orange1.1g043362m.g, orange1.1g043290m.g, orange1.1g047835m.g, orange1.1g041136m.g, orange1.1g044004m.g, orange1.1g048056m.g, orange1.1g001374m.g, orange1.1g035627m.g, orange1.1g042376m.g,
orange1.1g009640m.g, orange1.1g000452m.g, orange1.1g020924m.g, orange1.1g008271m.g, orange1.1g004504m.g, orange1.1g041590m.g, orange1.1g039682m.g, orange1.1g044123m.g, orange1.1g039370m.g, orange1.1g035813m.g, orange1.1g009043m.g, orange1.1g037404m.g, orange1.1g033163m.g, orange1.1g007864m.g, orange1.1g005544m.g, orange1.1g041283m.g, orange1.1g043552m.g, orange1.1g002360m.g, orange1.1g041834m.g, orange1.1g028809m.g, orange1.1g045467m.g, orange1.1g004294m.g, orange1.1g048108m.g, orange1.1g023169m.g, orange1.1g038542m.g,
orange1.1g027521m.g, orange1.1g003980m.g, orange1.1g006806m.g, orange1.1g039804m.g, orange1.1g042017m.g, orange1.1g005160m.g, orange1.1g017863m.g, orange1.1g033509m.g, orange1.1g011066m.g, orange1.1g034784m.g, orange1.1g015181m.g, orange1.1g001522m.g, orange1.1g032227m.g, orange1.1g037547m.g, orange1.1g036026m.g, orange1.1g000376m.g, orange1.1g046159m.g, orange1.1g003790m.g, orange1.1g045196m.g, orange1.1g037817m.g, orange1.1g046692m.g, orange1.1g043572m.g, orange1.1g045942m.g, orange1.1g013108m.g, orange1.1g022702m.g,
orange1.1g017449m.g, orange1.1g016015m.g, orange1.1g009417m.g, orange1.1g009279m.g, orange1.1g002044m.g, orange1.1g020044m.g, orange1.1g005548m.g, orange1.1g000687m.g, orange1.1g006162m.g, orange1.1g048020m.g, orange1.1g040387m.g, orange1.1g045570m.g, orange1.1g007701m.g, orange1.1g026419m.g, orange1.1g040050m.g, orange1.1g034632m.g, orange1.1g016643m.g, orange1.1g041661m.g, orange1.1g017757m.g, orange1.1g003933m.g, orange1.1g048087m.g, orange1.1g036841m.g, orange1.1g033325m.g, orange1.1g029717m.g, orange1.1g035399m.g,
orange1.1g027038m.g, orange1.1g032596m.g, orange1.1g044586m.g, orange1.1g022420m.g, orange1.1g021795m.g, orange1.1g038282m.g, orange1.1g045560m.g, orange1.1g025343m.g, orange1.1g040552m.g, orange1.1g039128m.g, orange1.1g012540m.g, orange1.1g039381m.g, orange1.1g000973m.g, orange1.1g037210m.g, orange1.1g008837m.g, orange1.1g029367m.g, orange1.1g031482m.g, orange1.1g009854m.g, orange1.1g035984m.g, orange1.1g034756m.g, orange1.1g024218m.g, orange1.1g025230m.g, orange1.1g023025m.g, orange1.1g034883m.g, orange1.1g019224m.g,
orange1.1g041253m.g, orange1.1g046596m.g, orange1.1g021626m.g, orange1.1g002515m.g, orange1.1g000602m.g, orange1.1g043945m.g, orange1.1g022821m.g, orange1.1g042179m.g, orange1.1g041899m.g, orange1.1g036709m.g, orange1.1g041836m.g, orange1.1g012700m.g, orange1.1g034002m.g, orange1.1g021867m.g, orange1.1g007525m.g, orange1.1g026541m.g, orange1.1g023816m.g, orange1.1g020151m.g, orange1.1g027414m.g, orange1.1g004310m.g, orange1.1g037331m.g, orange1.1g046437m.g, orange1.1g001297m.g, orange1.1g009303m.g, orange1.1g002678m.g,
orange1.1g043501m.g, orange1.1g005270m.g, orange1.1g035705m.g, orange1.1g001114m.g, orange1.1g043680m.g, orange1.1g044309m.g, orange1.1g006772m.g, orange1.1g012663m.g, orange1.1g027531m.g, orange1.1g022181m.g, orange1.1g038981m.g, orange1.1g046483m.g, orange1.1g001082m.g, orange1.1g009705m.g, orange1.1g040431m.g, orange1.1g044801m.g, orange1.1g045189m.g, orange1.1g045757m.g, orange1.1g000007m.g, orange1.1g038069m.g, orange1.1g041266m.g, orange1.1g041243m.g, orange1.1g021433m.g, orange1.1g048762m.g, orange1.1g019484m.g,
orange1.1g044041m.g, orange1.1g024949m.g, orange1.1g010529m.g, orange1.1g045606m.g, orange1.1g029885m.g, orange1.1g017835m.g, orange1.1g006235m.g, orange1.1g047320m.g, orange1.1g044614m.g, orange1.1g015328m.g, orange1.1g036074m.g, orange1.1g040632m.g, orange1.1g025548m.g, orange1.1g035036m.g, orange1.1g037046m.g, orange1.1g018668m.g, orange1.1g042005m.g, orange1.1g012238m.g, orange1.1g048388m.g, orange1.1g026646m.g, orange1.1g016836m.g, orange1.1g009040m.g, orange1.1g016542m.g, orange1.1g015317m.g, orange1.1g019333m.g,
orange1.1g048756m.g, orange1.1g048720m.g, orange1.1g043104m.g, orange1.1g047281m.g, orange1.1g045277m.g, orange1.1g002602m.g, orange1.1g005468m.g, orange1.1g043702m.g, orange1.1g027688m.g, orange1.1g014536m.g, orange1.1g037843m.g, orange1.1g021436m.g, orange1.1g040307m.g, orange1.1g035147m.g, orange1.1g047362m.g, orange1.1g000645m.g, orange1.1g016436m.g, orange1.1g026469m.g, orange1.1g004938m.g, orange1.1g048600m.g, orange1.1g027567m.g, orange1.1g034561m.g, orange1.1g046879m.g, orange1.1g043903m.g, orange1.1g046121m.g,
orange1.1g045866m.g, orange1.1g016378m.g, orange1.1g012487m.g, orange1.1g044852m.g, orange1.1g005704m.g, orange1.1g045609m.g, orange1.1g040521m.g, orange1.1g033771m.g, orange1.1g015439m.g, orange1.1g037204m.g, orange1.1g043220m.g, orange1.1g006199m.g, orange1.1g018954m.g, orange1.1g008310m.g, orange1.1g042175m.g, orange1.1g011340m.g, orange1.1g048175m.g, orange1.1g022881m.g, orange1.1g036980m.g, orange1.1g005060m.g, orange1.1g046859m.g, orange1.1g013264m.g, orange1.1g019390m.g, orange1.1g020687m.g, orange1.1g030936m.g,
orange1.1g011050m.g, orange1.1g048213m.g, orange1.1g028223m.g, orange1.1g041195m.g, orange1.1g041127m.g, orange1.1g032551m.g, orange1.1g000988m.g, orange1.1g016677m.g, orange1.1g033581m.g, orange1.1g046273m.g, orange1.1g023208m.g, orange1.1g030289m.g, orange1.1g040059m.g, orange1.1g000928m.g, orange1.1g026587m.g, orange1.1g011819m.g, orange1.1g016179m.g, orange1.1g023266m.g, orange1.1g020268m.g, orange1.1g033259m.g, orange1.1g031464m.g, orange1.1g001020m.g, orange1.1g014371m.g, orange1.1g010791m.g, orange1.1g036407m.g,
orange1.1g043855m.g, orange1.1g045659m.g, orange1.1g042331m.g, orange1.1g014908m.g, orange1.1g020672m.g, orange1.1g037299m.g, orange1.1g048141m.g, orange1.1g043524m.g, orange1.1g004371m.g, orange1.1g016065m.g, orange1.1g029029m.g, orange1.1g002839m.g, orange1.1g033891m.g, orange1.1g040944m.g, orange1.1g016803m.g, orange1.1g014007m.g, orange1.1g037077m.g, orange1.1g000817m.g, orange1.1g037902m.g, orange1.1g039883m.g, orange1.1g019307m.g, orange1.1g014693m.g, orange1.1g027844m.g, orange1.1g019628m.g, orange1.1g024210m.g,
orange1.1g004453m.g, orange1.1g041357m.g, orange1.1g042999m.g, orange1.1g006234m.g, orange1.1g019682m.g, orange1.1g042500m.g, orange1.1g040327m.g, orange1.1g041510m.g, orange1.1g041156m.g, orange1.1g001729m.g, orange1.1g044765m.g, orange1.1g040476m.g, orange1.1g040255m.g, orange1.1g044598m.g, orange1.1g020785m.g, orange1.1g015767m.g, orange1.1g042021m.g, orange1.1g011252m.g, orange1.1g044648m.g, orange1.1g042229m.g, orange1.1g044020m.g, orange1.1g008164m.g, orange1.1g048196m.g, orange1.1g023197m.g, orange1.1g030500m.g,
orange1.1g029903m.g, orange1.1g043223m.g, orange1.1g017269m.g, orange1.1g035812m.g, orange1.1g037549m.g, orange1.1g042732m.g, orange1.1g008061m.g, orange1.1g045314m.g, orange1.1g029467m.g, orange1.1g017594m.g, orange1.1g035081m.g, orange1.1g022743m.g, orange1.1g014092m.g, orange1.1g004203m.g, orange1.1g039120m.g, orange1.1g024061m.g, orange1.1g044851m.g, orange1.1g005485m.g, orange1.1g002306m.g, orange1.1g000851m.g, orange1.1g024854m.g, orange1.1g038099m.g, orange1.1g021659m.g, orange1.1g047029m.g, orange1.1g045023m.g,
orange1.1g025442m.g, orange1.1g015745m.g, orange1.1g032228m.g, orange1.1g024966m.g, orange1.1g040072m.g, orange1.1g005943m.g, orange1.1g005242m.g, orange1.1g005156m.g, orange1.1g003941m.g, orange1.1g042725m.g, orange1.1g045622m.g, orange1.1g012625m.g, orange1.1g038337m.g, orange1.1g000734m.g, orange1.1g043106m.g, orange1.1g000296m.g, orange1.1g048010m.g, orange1.1g030095m.g, orange1.1g026529m.g, orange1.1g017137m.g, orange1.1g026471m.g, orange1.1g024007m.g, orange1.1g027524m.g, orange1.1g047020m.g, orange1.1g022636m.g,
orange1.1g021779m.g, orange1.1g003465m.g, orange1.1g048596m.g, orange1.1g000853m.g, orange1.1g014774m.g, orange1.1g047978m.g, orange1.1g013007m.g, orange1.1g048701m.g, orange1.1g035831m.g, orange1.1g047884m.g, orange1.1g040159m.g, orange1.1g043387m.g, orange1.1g000350m.g, orange1.1g006114m.g, orange1.1g030188m.g, orange1.1g007792m.g, orange1.1g038121m.g, orange1.1g008630m.g, orange1.1g040379m.g, orange1.1g023627m.g, orange1.1g048432m.g, orange1.1g031575m.g, orange1.1g040599m.g, orange1.1g023501m.g, orange1.1g034379m.g,
orange1.1g011107m.g, orange1.1g044515m.g, orange1.1g011776m.g, orange1.1g009250m.g, orange1.1g015436m.g, orange1.1g003092m.g, orange1.1g040742m.g, orange1.1g041882m.g, orange1.1g018898m.g, orange1.1g008838m.g, orange1.1g037127m.g, orange1.1g037065m.g, orange1.1g044314m.g, orange1.1g036602m.g, orange1.1g016676m.g, orange1.1g045702m.g, orange1.1g021471m.g, orange1.1g016767m.g, orange1.1g045417m.g, orange1.1g002213m.g, orange1.1g041682m.g, orange1.1g043754m.g, orange1.1g019931m.g, orange1.1g005282m.g, orange1.1g046123m.g,
orange1.1g041404m.g, orange1.1g025529m.g, orange1.1g018930m.g, orange1.1g031217m.g, orange1.1g013334m.g, orange1.1g045414m.g, orange1.1g017184m.g, orange1.1g016941m.g, orange1.1g003726m.g, orange1.1g027607m.g, orange1.1g039446m.g, orange1.1g009271m.g, orange1.1g037594m.g, orange1.1g012694m.g, orange1.1g045584m.g, orange1.1g024941m.g, orange1.1g043493m.g, orange1.1g010335m.g, orange1.1g029016m.g, orange1.1g034866m.g, orange1.1g017180m.g, orange1.1g009773m.g, orange1.1g002278m.g, orange1.1g040589m.g, orange1.1g007699m.g,
orange1.1g016042m.g, orange1.1g027190m.g, orange1.1g024499m.g, orange1.1g030126m.g, orange1.1g001466m.g, orange1.1g033214m.g, orange1.1g048322m.g, orange1.1g018804m.g, orange1.1g038865m.g, orange1.1g047025m.g, orange1.1g029778m.g, orange1.1g040048m.g, orange1.1g001265m.g, orange1.1g018549m.g, orange1.1g023423m.g, orange1.1g006633m.g, orange1.1g038951m.g, orange1.1g039692m.g, orange1.1g033032m.g, orange1.1g031068m.g, orange1.1g008618m.g, orange1.1g038727m.g, orange1.1g047235m.g, orange1.1g041349m.g, orange1.1g008230m.g,
orange1.1g000802m.g, orange1.1g022327m.g

Regulon: orange1.1g012118m.g targets
